Organism: Kaustia mangrovi. Proteins placed by automatic annotation (unreviewed entries).

Member: 3-deoxy-8-phosphooctulonate synthase (EC 2.5.1.55). Genes: kdsA (HW532_01345, A0A7S8C175)
  D-arabinose 5-phosphate + phosphoenolpyruvate + H2O = 3-deoxy-alpha-D-manno-2-octulosonate-8-phosphate + phosphate [RHEA:14053]

Pathway: lipopolysaccharide biosynthesis (bacterial outer membrane biogenesis) in Kaustia mangrovi.
